# Oxidative phosphorylation - Nitrosococcus oceani
KEGG pathway noc00190
Organism: Nitrosococcus oceani (Prokaryotes > Bacteria > other Gammaproteobacteria > Nitrosococcus)
Genes are placed on KEGG's reference pathway by orthology. The organism may not use every step.
Class: Metabolism > Energy metabolism

Reactions:
* Succinate + Quinone => Fumarate + Hydroquinone. Quinone + Succinate <=> Hydroquinone + Fumarate (R02164, EC 1.3.5.1). Catalysed by succinate dehydrogenase flavoprotein subunit: Noc_2471; succinate dehydrogenase iron-sulfur subunit: Noc_2470; succinate dehydrogenase cytochrome b subunit: Noc_2473; succinate dehydrogenase membrane anchor subunit: Noc_2472.
* Ubiquinone + NADH + H+ => Ubiquinol + NAD+. Ubiquinone + NADH + H+ + 4 H+ <=> Ubiquinol + NAD+ + 4 H+ (R11945, EC 7.1.1.2). Catalysed by NADH-quinone oxidoreductase subunit A: Noc_1127, Noc_0474, Noc_2565; NADH-quinone oxidoreductase subunit B: Noc_1126, Noc_2564; NADH-quinone oxidoreductase subunit C: Noc_2563; NADH-quinone oxidoreductase subunit D: Noc_2562; NADH-quinone oxidoreductase subunit E: Noc_1124, Noc_2561; NADH-quinone oxidoreductase subunit F: Noc_1123, Noc_2560; NADH-quinone oxidoreductase subunit G: Noc_1122, Noc_2559; NADH-quinone oxidoreductase subunit H: Noc_0475, Noc_1121, Noc_2558; NADH-quinone oxidoreductase subunit I: Noc_1120, Noc_2557; NADH-quinone oxidoreductase subunit J: Noc_0476, Noc_2556, Noc_1119; NADH-quinone oxidoreductase subunit K: Noc_2555, Noc_1118; NADH-quinone oxidoreductase subunit L: Noc_0478, Noc_2554, Noc_1117; NADH-quinone oxidoreductase subunit M: Noc_1252, Noc_0480, Noc_2553, Noc_1116, Noc_1248, Noc_1249; NADH-quinone oxidoreductase subunit N: Noc_0481, Noc_2552, Noc_1115; NAD(P)H-quinone oxidoreductase subunit 4L: Noc_0477; NADH-quinone oxidoreductase subunit C/D: Noc_1125.

Other genes on the map:
* Noc_0299: Ubiquinol-cytochrome c reductase, iron-sulfur subunit [K00411; EC 7.1.1.8]
* Noc_0298: Cytochrome b/b6-like protein [K00412]
* Noc_0297: Cytochrome c1 [K00413]
* Noc_3039: Protoheme IX farnesyltransferase [K02257; EC 2.5.1.141]
* Noc_1247: Caa(3)-type oxidase, subunit IV [K02277; EC 7.1.1.9]
* Noc_3044: Cytochrome c oxidase, subunit III [K02276; EC 7.1.1.9]
* Noc_1246: cytochrome/quinol oxidase subunit 3 [K02276; EC 7.1.1.9]
* Noc_2970: Cytochrome c oxidase, subunit I [K02274; EC 7.1.1.9]
* Noc_3046: Cytochrome c oxidase [K02274; EC 7.1.1.9]
* Noc_1245: Cytochrome c oxidase [K02274; EC 7.1.1.9]
* Noc_1766: Cytochrome c oxidase [K15408; EC 7.1.1.9]
* Noc_2971: Cytochrome c oxidase, subunit II [K02275; EC 7.1.1.9]
* Noc_3047: Cytochrome c oxidase, subunit II [K02275; EC 7.1.1.9]
* Noc_1767: Cytochrome c oxidase, subunit II [K02275; EC 7.1.1.9]
* Noc_1244: Cytochrome c oxidase, subunit II [K02275; EC 7.1.1.9]
* Noc_3045: Cytochrome c oxidase assembly protein CtaG/Cox11 [K02258]
* Noc_3040: Cytochrome oxidase assembly [K02259; EC 1.17.99.9]
* Noc_3076: ATP synthase F1 subcomplex alpha subunit [K02111; EC 7.1.2.2, 7.2.2.1]
* Noc_3074: ATP synthase F1 subcomplex beta subunit [K02112; EC 7.1.2.2, 7.2.2.1]
* Noc_3075: ATP synthase F1 subcomplex gamma subunit [K02115]
* Noc_3077: ATP synthase F1 subcomplex delta subunit [K02113]
* Noc_3073: ATP synthase F1 subcomplex epsilon subunit [K02114]
* Noc_3080: ATP synthase F0 subcomplex A subunit [K02108]
* Noc_3078: ATP synthase F0 subcomplex B subunit [K02109]
* Noc_3079: ATP synthase F0, C subunit [K02110]
* Noc_2083: Sodium-transporting two-sector ATPase [K02117; EC 7.1.2.2, 7.2.2.1]
* Noc_2082: Sodium-transporting two-sector ATPase [K02118]
* Noc_2088: H+-transporting two-sector ATPase, C (AC39) subunit [K02119]
* Noc_2081: H+-transporting two-sector ATPase, D subunit [K02120]
* Noc_2084: H+-transporting two-sector ATPase, E subunit [K02121]
* Noc_2089: H+-ATPase, subunit H [K02107]
* Noc_2087: V-type ATPase, 116 kDa subunit [K02123]
* Noc_2086: H+-transporting two-sector ATPase, C subunit [K02124]
* Noc_1134: Inorganic pyrophosphatase [K01507; EC 3.6.1.1]
* Noc_2388: Polyphosphate kinase [K00937; EC 2.7.4.1]

Modules complete in this genome:
* NADH:quinone oxidoreductase, prokaryotes (M00144)
* Succinate dehydrogenase, prokaryotes (M00149)
* Cytochrome bc1 complex respiratory unit (M00151)
* Cytochrome c oxidase, prokaryotes (M00155)
* F-type ATPase, prokaryotes and chloroplasts (M00157)
